Purine and Pyrimidine Biosynthesis in Psychromonas hadalis ATCC BAA 638
Subsystem of EMBL GEMs Psychromonas hadalis ATCC BAA 638, a genome-scale metabolic model of Psychromonas hadalis ATCC BAA 638. It holds 23 reactions and 21 genes.
The model file names no subsystems; reactions are grouped by the subsystem or pathway that their identifiers have in BiGG, VMH, KEGG or MetaCyc, so a group may be only a fragment of its pathway.

reaction | equation | compartment | EC | gene rule | PMID
ADSS: Adenylosuccinate synthase | L-Aspartate + GTP + IMP → N6-(1,2-Dicarboxyethyl)-AMP + GDP + 2 H+ + Phosphate | cytosol | 6.3.4.4 | WP_022941146.1 | -
ADSL1r: Adenylsuccinate lyase | N6-(1,2-Dicarboxyethyl)-AMP ⇌ AMP + Fumarate | cytosol | 4.3.2.2 | WP_022942920.1 | -
ADSL2r: Adenylosuccinate lyase | (S)-2-[5-Amino-1-(5-phospho-D-ribosyl)imidazole-4-carboxamido]succinate ⇌ 5-Amino-1-(5-Phospho-D-ribosyl)imidazole-4-carboxamide + Fumarate | cytosol | 4.3.2.2 | WP_022942920.1 | -
AICART: Phosphoribosylaminoimidazolecarboxamide formyltransferase | 10-Formyltetrahydrofolate + 5-Amino-1-(5-Phospho-D-ribosyl)imidazole-4-carboxamide ⇌ 5-Formamido-1-(5-phospho-D-ribosyl)imidazole-4-carboxamide + 5,6,7,8-Tetrahydrofolate | cytosol | 2.1.2.3 | WP_022940652.1 | -
IMPC: IMP cyclohydrolase | H2O + IMP ⇌ 5-Formamido-1-(5-phospho-D-ribosyl)imidazole-4-carboxamide | cytosol | 3.5.4.10 | WP_022940652.1 | -
GARFT: Phosphoribosylglycinamide formyltransferase | 10-Formyltetrahydrofolate + N1-(5-Phospho-D-ribosyl)glycinamide ⇌ N2-Formyl-N1-(5-phospho-D-ribosyl)glycinamide + H+ + 5,6,7,8-Tetrahydrofolate | cytosol | 2.1.2.2 | WP_022942155.1 | -
PRFGS: Phosphoribosylformylglycinamidine synthase | ATP + N2-Formyl-N1-(5-phospho-D-ribosyl)glycinamide + L-Glutamine + H2O → ADP + 2-(Formamido)-N1-(5-phospho-D-ribosyl)acetamidine + L-Glutamate + H+ + Phosphate | cytosol | 6.3.5.3 | WP_022942586.1 | -
PRAIS: Phosphoribosylaminoimidazole synthase | ATP + 2-(Formamido)-N1-(5-phospho-D-ribosyl)acetamidine → ADP + 5-amino-1-(5-phospho-D-ribosyl)imidazole + 2 H+ + Phosphate | cytosol | 6.3.3.1 | WP_022942156.1 | -
DHORDfum: Fumarate dependent DHORD | (S)-Dihydroorotate + Fumarate → Orotate + Succinate | cytosol | 1.3.98.1 | WP_022940607.1 | -
ORPT: Orotate phosphoribosyltransferase | Orotidine 5'-phosphate + Diphosphate ⇌ Orotate + 5-Phospho-alpha-D-ribose 1-diphosphate | cytosol | 2.4.2.10 | WP_022940922.1 | -
GLUPRT: Glutamine phosphoribosyldiphosphate amidotransferase | L-Glutamine + H2O + 5-Phospho-alpha-D-ribose 1-diphosphate → L-Glutamate + Diphosphate + 5-Phospho-beta-D-ribosylamine | cytosol | 2.4.2.14 | WP_022941107.1 | -
PRAGSr: Phosphoribosylglycinamide synthase | ATP + Glycine + 5-Phospho-beta-D-ribosylamine ⇌ ADP + N1-(5-Phospho-D-ribosyl)glycinamide + H+ + Phosphate | cytosol | 6.3.4.13 | WP_022940653.1 | -
GART: GAR transformylase-T | ATP + Formate + N1-(5-Phospho-D-ribosyl)glycinamide → ADP + N2-Formyl-N1-(5-phospho-D-ribosyl)glycinamide + H+ + Phosphate | cytosol | 2.1.2.- | WP_028866390.1 | -
ASPCT: Aspartate carbamoyltransferase | L-Aspartate + Carbamoyl phosphate → N-Carbamoyl-L-aspartate + H+ + Phosphate | cytosol | 2.1.3.2 | WP_022940948.1 or (WP_022940947.1 and WP_022940948.1) | -
DHORTS: Dihydroorotase | (S)-Dihydroorotate + H2O ⇌ N-Carbamoyl-L-aspartate + H+ | cytosol | 3.5.2.3 | WP_022939822.1 | -
CTPS2: CTP synthase (glutamine) | ATP + L-Glutamine + H2O + UTP → ADP + CTP + L-Glutamate + 2 H+ + Phosphate | cytosol | 6.3.4.2 | WP_022940291.1 | -
DHORD2: Dihydoorotic acid dehydrogenase (quinone8) | (S)-Dihydroorotate + Ubiquinone-8 → Orotate + Ubiquinol-8 | cytosol | - | WP_022939812.1 | -
DHORD5: Dihydroorotic acid (menaquinone-8) | (S)-Dihydroorotate + Menaquinone 8 → Menaquinol 8 + Orotate | cytosol | - | WP_022939812.1 | -
DHORDi: Dihydoorotic acid dehydrogenase  irreversible | (S)-Dihydroorotate + O2 → Hydrogen peroxide + Orotate | cytosol | 1.3.99.11 | WP_022940607.1 | -
IMPD: IMP dehydrogenase | H2O + IMP + NAD+ → H+ + NADH + Xanthosine 5'-phosphate | cytosol | 1.1.1.205 | WP_022940865.1 or WP_022941338.1 | -
GMPS2: GMP synthase | ATP + L-Glutamine + H2O + Xanthosine 5'-phosphate → AMP + L-Glutamate + GMP + 2 H+ + Diphosphate | cytosol | 6.3.5.2 | WP_022940866.1 | -
OMPDC: Orotidine-5'-phosphate decarboxylase | H+ + Orotidine 5'-phosphate → CO2 + UMP | cytosol | 4.1.1.23 | WP_022941999.1 | -
PRASCSi: Phosphoribosylaminoimidazolesuccinocarboxamide synthase | 5-amino-1-(5-phospho-D-ribosyl)imidazole-4-carboxylate + L-Aspartate + ATP → (S)-2-[5-Amino-1-(5-phospho-D-ribosyl)imidazole-4-carboxamido]succinate + ADP + H+ + Phosphate | cytosol | 6.3.2.6 | WP_022941482.1 | -

Genes: WP_022942920.1, WP_022941146.1, WP_022940652.1, WP_022940948.1, WP_022940947.1, WP_022940291.1, WP_022939812.1, WP_022940607.1, WP_022939822.1, WP_022942155.1, WP_028866390.1, WP_022941107.1, WP_022940866.1, WP_022940865.1, WP_022941338.1, WP_022941999.1, WP_022940922.1, WP_022940653.1, WP_022942156.1, WP_022941482.1, WP_022942586.1